LPS core biosynthesis in Pseudoroseomonas cervicalis ATCC 49957

Class: Bacterial outer membrane biogenesis. Proteins placed by automatic annotation (unreviewed entries).

Member: lipid IVA 3-deoxy-D-manno-octulosonic acid transferase (EC 2.4.99.12). Genes: waaA (HMPREF0731_0801, D5RI91)
  lipid IVA (E. coli) + CMP-3-deoxy-beta-D-manno-octulosonate = alpha-Kdo-(2->6)-lipid IVA (E. coli) + CMP + H(+) [RHEA:28066]
